A KEGG organism pathway
Organism: Erwinia persicina (Prokaryotes > Bacteria > Enterobacteria > Erwinia)
Derived from the reference map by orthology, which does not show that the pathway is active here.

Reaction sequence 1
(1) Pimeloyl-[acyl-carrier protein] => 8-Amino-7-oxononanoate. Pimeloyl-[acyl-carrier protein] + L-Alanine <=> 8-Amino-7-oxononanoate + Acyl-carrier protein + CO2 (R10124, EC 2.3.1.47). Catalysed by 8-amino-7-oxononanoate synthase: bioF (CI789_11900), CI789_09600.
(2) New starting compound: Pimeloyl-CoA => 8-Amino-7-oxononanoate. Pimeloyl-CoA + L-Alanine <=> 8-Amino-7-oxononanoate + CoA + CO2 (R03210, EC 2.3.1.47). Catalysed by 8-amino-7-oxononanoate synthase: bioF, CI789_09600.
(3) 8-Amino-7-oxononanoate => 7,8-Diaminononanoate. S-Adenosyl-L-methionine + 8-Amino-7-oxononanoate <=> S-Adenosyl-4-methylthio-2-oxobutanoate + 7,8-Diaminononanoate (R03231, EC 2.6.1.62). Catalysed by adenosylmethionine---8-amino-7-oxononanoate aminotransferase: CI789_11910.
(4) 7,8-Diaminononanoate => Dethiobiotin. ATP + 7,8-Diaminononanoate + CO2 <=> ADP + Orthophosphate + Dethiobiotin (R03182, EC 6.3.3.3). Catalysed by dethiobiotin synthetase: CI789_08595, CI789_11890.
(5) Dethiobiotin => Biotin. Dethiobiotin + Sulfur donor + 2 S-Adenosyl-L-methionine + 2 e- + 2 H+ <=> Biotin + 2 L-Methionine + 2 5'-Deoxyadenosine (R01078, EC 2.8.1.6). Catalysed by biotin synthase: CI789_11905.

Reaction sequence 2 (genes listed for only part of it)
(1) Malonyl-[acyl-carrier protein] => Malonyl-[acp] methyl ester. S-Adenosyl-L-methionine + Malonyl-[acyl-carrier protein] <=> S-Adenosyl-L-homocysteine + Malonyl-[acp] methyl ester (R09543, EC 2.1.1.197). Catalysed by malonyl-CoA O-methyltransferase: bioC (CI789_11895).
(2) Malonyl-[acp] methyl ester => 3-Ketoglutaryl-[acp] methyl ester. Malonyl-[acp] methyl ester + Malonyl-[acyl-carrier protein] <=> 3-Ketoglutaryl-[acp] methyl ester + CO2 + Acyl-carrier protein (R10115, EC 2.3.1.179, 2.3.1.41). Catalysed by 3-oxoacyl-[acyl-carrier-protein] synthase I: CI789_03040, CI789_12915; 3-oxoacyl-[acyl-carrier-protein] synthase II: fabF (CI789_20140), fabF (CI789_10320).
(3) 3-Ketoglutaryl-[acp] methyl ester => 3-Hydroxyglutaryl-[acp] methyl ester. 3-Ketoglutaryl-[acp] methyl ester + NADPH + H+ <=> 3-Hydroxyglutaryl-[acp] methyl ester + NADP+ (R10116, EC 1.1.1.100). Catalysed by 3-oxoacyl-[acyl-carrier protein] reductase: CI789_12910, CI789_21465, CI789_22805, CI789_05500, CI789_05875, fabG (CI789_10330).
(4) 3-Hydroxyglutaryl-[acp] methyl ester => Enoylglutaryl-[acp] methyl ester. 3-Hydroxyglutaryl-[acp] methyl ester <=> Enoylglutaryl-[acp] methyl ester + H2O (R10117, EC 4.2.1.59). Catalysed by 3-hydroxyacyl-[acyl-carrier-protein] dehydratase: fabZ (CI789_14405).
(5) Enoylglutaryl-[acp] methyl ester => Glutaryl-[acp] methyl ester. Reaction R10118. No gene is listed for this step.
(6) Glutaryl-[acp] methyl ester => 3-Ketopimeloyl-[acp] methyl ester. Glutaryl-[acp] methyl ester + Malonyl-[acyl-carrier protein] <=> 3-Ketopimeloyl-[acp] methyl ester + CO2 + Acyl-carrier protein (R10119, EC 2.3.1.179, 2.3.1.41). Catalysed by 3-oxoacyl-[acyl-carrier-protein] synthase I: CI789_03040, CI789_12915; 3-oxoacyl-[acyl-carrier-protein] synthase II: fabF.
(7) 3-Ketopimeloyl-[acp] methyl ester => 3-Hydroxypimeloyl-[acp] methyl ester. 3-Ketopimeloyl-[acp] methyl ester + NADPH + H+ <=> 3-Hydroxypimeloyl-[acp] methyl ester + NADP+ (R10120, EC 1.1.1.100). Catalysed by 3-oxoacyl-[acyl-carrier protein] reductase: CI789_12910, CI789_21465, CI789_22805, CI789_05500, CI789_05875, fabG.
(8) 3-Hydroxypimeloyl-[acp] methyl ester => Enoylpimeloyl-[acp] methyl ester. 3-Hydroxypimeloyl-[acp] methyl ester <=> Enoylpimeloyl-[acp] methyl ester + H2O (R10121, EC 4.2.1.59). Catalysed by 3-hydroxyacyl-[acyl-carrier-protein] dehydratase: fabZ.
(9) Enoylpimeloyl-[acp] methyl ester => Pimeloyl-[acyl-carrier protein] methyl ester. Reaction R10122. No gene is listed for this step.
(10) Pimeloyl-[acyl-carrier protein] methyl ester => Pimeloyl-[acyl-carrier protein]. Pimeloyl-[acyl-carrier protein] methyl ester + H2O <=> Pimeloyl-[acyl-carrier protein] + Methanol (R09725, EC 3.1.1.85). Catalysed by pimeloyl-[acyl-carrier protein] methyl ester esterase: bioH (CI789_20155).

Further reactions
* 8-Amino-7-(carboxyamino)nonanoate => Dethiobiotin. 8-Amino-7-(carboxyamino)nonanoate + ATP <=> Dethiobiotin + ADP + Orthophosphate (R12934, EC 6.3.3.3). Catalysed by dethiobiotin synthetase: CI789_08595, CI789_11890.
* Biotin => Biotinyl-5'-AMP. ATP + Biotin <=> Diphosphate + Biotinyl-5'-AMP (R01074, EC 6.3.4.15). Catalysed by BirA family transcriptional regulator, biotin operon repressor / biotin---[acetyl-CoA-carboxylase] ligase: CI789_17410.
* Biotinyl-5'-AMP => Holo-[carboxylase]. Biotinyl-5'-AMP + Apo-[carboxylase] <=> AMP + Holo-[carboxylase] (R05145, EC 6.3.4.15). Catalysed by BirA family transcriptional regulator, biotin operon repressor / biotin---[acetyl-CoA-carboxylase] ligase: CI789_17410.
* Biotin sulfoxide => Biotin. Biotin sulfoxide + NADPH + H+ <=> Biotin + NADP+ + H2O (R10127, EC 1.-.-.-). Catalysed by biotin/methionine sulfoxide reductase: CI789_00285.

This pathway is Biotin metabolism - Erwinia persicina.
KEGG pathway epe00780
Class: Metabolism > Metabolism of cofactors and vitamins

Modules complete in this genome
* Biotin biosynthesis, pimeloyl-ACP/CoA => biotin (M00123)
